One subsystem of AGORA2 Veillonella atypica ACS 134 V Col7a, a genome-scale metabolic model of Veillonella atypica ACS 134 V Col7a, version 2.01: 277 reactions (part 1 of 2).

reaction | equation | compartment | EC | gene rule | PMID
4-Amino-5-hydroxymethyl-2-methylpyrimidine diffusion extracellular to periplasm | 4-Amino-5-hydroxymethyl-2-methylpyrimidine [extracellular space] <-> 4-Amino-5-hydroxymethyl-2-methylpyrimidine [periplasm] | several | - | - | -
Hydroxymethylpyrimidine transport via proton symporter, periplasmatic | 4-Amino-5-hydroxymethyl-2-methylpyrimidine [periplasm] + proton [periplasm] -> 4-Amino-5-hydroxymethyl-2-methylpyrimidine [cytosol] + proton [cytosol] | several | - | - | -
7-Aminoclonazepam diffusion extracellular to periplasm | 7-Aminoclonazepam [extracellular space] <-> 7-Aminoclonazepam [periplasm] | several | - | - | -
7-Aminoclonazepam transport, reversible, hypothetical reaction, periplasmatic | 7-Aminoclonazepam [periplasm] <-> 7-Aminoclonazepam [cytosol] | several | - | - | -
N-acetyl-D-glucosamine diffusion extracellular to periplasm | N-acetyl-D-glucosamine [extracellular space] <-> N-acetyl-D-glucosamine [periplasm] | several | - | - | -
N-Acetyl-D-glucosamine transport via PEP:Pyr PTS, periplasmatic | N-acetyl-D-glucosamine [periplasm] + Phosphoenolpyruvate [cytosol] -> N-acetyl-D-glucosamine 6-phosphate(2-) [cytosol] + Pyruvate [cytosol] | several | - | - | -
Transport of Pyruvate Reversible via Proton Symport, periplasmatic | proton [periplasm] + Pyruvate [periplasm] <-> proton [cytosol] + Pyruvate [cytosol] | several | - | - | -
acetate diffusion extracellular to periplasm | Acetate [extracellular space] <-> Acetate [periplasm] | several | - | - | -
acetate transporter, periplasmatic | Acetate [periplasm] <-> Acetate [cytosol] | several | - | - | -
Adenosylcobalamin diffusion extracellular to periplasm | Adenosylcobalamin [extracellular space] <-> Adenosylcobalamin [periplasm] | several | - | - | -
Adenosylcobalamin transport via ABC system, periplasmatic | Adenosylcobalamin [periplasm] + ATP [cytosol] + Water [cytosol] -> Adenosylcobalamin [cytosol] + ADP [cytosol] + proton [cytosol] + hydrogenphosphate [cytosol] | several | - | - | -
2-Oxoglutarate diffusion extracellular to periplasm | 2-Oxoglutarate [extracellular space] <-> 2-Oxoglutarate [periplasm] | several | - | - | -
2-oxoglutarate reversible transport via symport, periplasmatic | 2-Oxoglutarate [periplasm] + proton [periplasm] <-> 2-Oxoglutarate [cytosol] + proton [cytosol] | several | - | - | -
L-alanyl-L-aspartate diffusion extracellular to periplasm | L-alanyl-L-aspartate [extracellular space] <-> L-alanyl-L-aspartate [periplasm] | several | - | - | -
L-alanyl-L-aspartate transport via ABC system, periplasmatic | L-alanyl-L-aspartate [periplasm] + ATP [cytosol] + Water [cytosol] -> ADP [cytosol] + L-alanyl-L-aspartate [cytosol] + proton [cytosol] + hydrogenphosphate [cytosol] | several | - | - | -
L-alanyl-L-glutamine diffusion extracellular to periplasm | L-alanyl-L-glutamine [extracellular space] <-> L-alanyl-L-glutamine [periplasm] | several | - | - | -
L-alanyl-L-glutamine transport via ABC system, periplasmatic | L-alanyl-L-glutamine [periplasm] + ATP [cytosol] + Water [cytosol] -> ADP [cytosol] + L-alanyl-L-glutamine [cytosol] + proton [cytosol] + hydrogenphosphate [cytosol] | several | - | - | -
L-alanyl-L-glutamate diffusion extracellular to periplasm | L-alanyl-L-glutamate [extracellular space] <-> L-alanyl-L-glutamate [periplasm] | several | - | - | -
L-alanyl-L-glutamate transport via ABC system, periplasmatic | L-alanyl-L-glutamate [periplasm] + ATP [cytosol] + Water [cytosol] -> ADP [cytosol] + L-alanyl-L-glutamate [cytosol] + proton [cytosol] + hydrogenphosphate [cytosol] | several | - | - | -
L-alanylglycine diffusion extracellular to periplasm | L-alanylglycine [extracellular space] <-> L-alanylglycine [periplasm] | several | - | - | -
L-alanylglycine transport via ABC system, periplasmatic | L-alanylglycine [periplasm] + ATP [cytosol] + Water [cytosol] -> ADP [cytosol] + L-alanylglycine [cytosol] + proton [cytosol] + hydrogenphosphate [cytosol] | several | - | - | -
L-alanyl-L-histidine diffusion extracellular to periplasm | L-alanyl-L-histidine [extracellular space] <-> L-alanyl-L-histidine [periplasm] | several | - | - | -
L-alanyl-L-histidine transport via ABC system, periplasmatic | L-alanyl-L-histidine [periplasm] + ATP [cytosol] + Water [cytosol] -> ADP [cytosol] + L-alanyl-L-histidine [cytosol] + proton [cytosol] + hydrogenphosphate [cytosol] | several | - | - | -
L-alanyl-L-leucine diffusion extracellular to periplasm | L-alanyl-L-leucine [extracellular space] <-> L-alanyl-L-leucine [periplasm] | several | - | - | -
L-alanyl-L-leucine transport via ABC system, periplasmatic | L-alanyl-L-leucine [periplasm] + ATP [cytosol] + Water [cytosol] -> ADP [cytosol] + L-alanyl-L-leucine [cytosol] + proton [cytosol] + hydrogenphosphate [cytosol] | several | - | - | -
L-alanyl-L-threonine diffusion extracellular to periplasm | L-alanyl-L-threonine [extracellular space] <-> L-alanyl-L-threonine [periplasm] | several | - | - | -
L-alanyl-L-threonine transport via ABC system, periplasmatic | L-alanyl-L-threonine [periplasm] + ATP [cytosol] + Water [cytosol] -> ADP [cytosol] + L-alanyl-L-threonine [cytosol] + proton [cytosol] + hydrogenphosphate [cytosol] | several | - | - | -
D-alanine diffusion extracellular to periplasm | D-alanine [extracellular space] <-> D-alanine [periplasm] | several | - | - | -
D-Alanine Transport via Proton Symport, periplasmatic | D-alanine [periplasm] + proton [periplasm] <-> D-alanine [cytosol] + proton [cytosol] | several | - | - | -
L-alanine diffusion extracellular to periplasm | L-alanine [extracellular space] <-> L-alanine [periplasm] | several | - | - | -
Transport of Alanine via Pat4, periplasmatic | L-alanine [periplasm] <-> L-alanine [cytosol] | several | - | - | -
Alanine-Sodium Symporter, periplasmatic | L-alanine [periplasm] + Sodium [periplasm] -> L-alanine [cytosol] + Sodium [cytosol] | several | - | - | -
7-Amino Nitrozepam diffusion extracellular to periplasm | 7-Amino Nitrozepam [extracellular space] <-> 7-Amino Nitrozepam [periplasm] | several | - | - | -
7-Amino Nitrozepam transport, reversible, hypothetical reaction, periplasmatic | 7-Amino Nitrozepam [periplasm] <-> 7-Amino Nitrozepam [cytosol] | several | - | - | -
Arbutin diffusion extracellular to periplasm | Arbutin [extracellular space] <-> Arbutin [periplasm] | several | - | - | -
arbutin transport via PEP:Pyr PTS, periplasmatic | Arbutin [periplasm] + Phosphoenolpyruvate [cytosol] -> Arbutin 6-phosphate [cytosol] + Pyruvate [cytosol] | several | - | - | -
L-asparagine diffusion extracellular to periplasm | L-asparagine [extracellular space] <-> L-asparagine [periplasm] | several | - | - | -
L-asparagine reversible transport via proton symport, periplasmatic | L-asparagine [periplasm] + proton [periplasm] <-> L-asparagine [cytosol] + proton [cytosol] | several | - | - | -
L-aspartate diffusion extracellular to periplasm | L-aspartate [extracellular space] <-> L-aspartate [periplasm] | several | - | - | -
L-asparate transport via proton symport (3 H), periplasmatic | L-aspartate [periplasm] + 3 proton [periplasm] -> L-aspartate [cytosol] + 3 proton [cytosol] | several | - | - | -
L-aspartate transport in via proton symport, periplasmatic | L-aspartate [periplasm] + proton [periplasm] -> L-aspartate [cytosol] + proton [cytosol] | several | - | - | -
Biotin diffusion extracellular to periplasm | Biotin [extracellular space] <-> Biotin [periplasm] | several | - | - | -
Biotin transport via ABC system, periplasmatic | ATP [cytosol] + Biotin [periplasm] + Water [cytosol] -> ADP [cytosol] + Biotin [cytosol] + proton [cytosol] + hydrogenphosphate [cytosol] | several | - | - | -
butanesulfonate diffusion extracellular to periplasm | butanesulfonate [extracellular space] <-> butanesulfonate [periplasm] | several | - | - | -
butanesulfonate transport via ABC system, periplasmatic | ATP [cytosol] + butanesulfonate [periplasm] + Water [cytosol] -> ADP [cytosol] + butanesulfonate [cytosol] + proton [cytosol] + hydrogenphosphate [cytosol] | several | - | - | -
Benzamide transport via proton symport, periplasm | Benzamide [periplasm] + proton [periplasm] <-> Benzamide [cytosol] + proton [cytosol] | several | - | - | -
beta-glucuronidase reaction product export Benzoate, periplasmatic | benzoate [cytosol] -> benzoate [periplasm] | several | - | - | -
benzoate diffusion extracellular to periplasm | benzoate [extracellular space] <-> benzoate [periplasm] | several | - | - | -
chenodeoxycholate diffusion extracellular to periplasm | chenodeoxycholate [extracellular space] <-> chenodeoxycholate [periplasm] | several | - | - | -
calcium(2+) diffusion extracellular to periplasm | calcium(2+) [extracellular space] <-> calcium(2+) [periplasm] | several | 3.6.3.8 | - | -
Calcium transport via proton antiport, irreversible, periplasmatic | calcium(2+) [periplasm] + proton [cytosol] -> calcium(2+) [cytosol] + proton [periplasm] | several | - | - | -
Cob(I)alamin diffusion extracellular to periplasm | Cob(I)alamin [extracellular space] <-> Cob(I)alamin [periplasm] | several | - | - | -
Cob(1)alamin transport via ABC system, periplasmatic | ATP [cytosol] + Cob(I)alamin [periplasm] + Water [cytosol] -> ADP [cytosol] + Cob(I)alamin [cytosol] + proton [cytosol] + hydrogenphosphate [cytosol] | several | 3.6.3.33 | - | -
Cob(II)alamin diffusion extracellular to periplasm | Cob(II)alamin [extracellular space] <-> Cob(II)alamin [periplasm] | several | - | - | -
Cob(II)alamin transport via ABC system, periplasmatic | ATP [cytosol] + Cob(II)alamin [periplasm] + Water [cytosol] -> ADP [cytosol] + Cob(II)alamin [cytosol] + proton [cytosol] + hydrogenphosphate [cytosol] | several | - | - | -
cadmium transport out via ABC system, periplasmatic | ATP [cytosol] + Cadmium [cytosol] + Water [cytosol] -> ADP [cytosol] + Cadmium [periplasm] + proton [cytosol] + hydrogenphosphate [cytosol] | several | - | - | -
Cadmium diffusion extracellular to periplasm | Cadmium [extracellular space] <-> Cadmium [periplasm] | several | - | - | -
L-cysteinylglycine diffusion extracellular to periplasm | L-cysteinylglycine [extracellular space] <-> L-cysteinylglycine [periplasm] | several | - | - | -
L-cysteinylglycine transport via ABC system, periplasmatic | ATP [cytosol] + L-cysteinylglycine [periplasm] + Water [cytosol] -> ADP [cytosol] + L-cysteinylglycine [cytosol] + proton [cytosol] + hydrogenphosphate [cytosol] | several | - | - | -
Chloramphenicol diffusion extracellular to periplasm | Chloramphenicol [extracellular space] <-> Chloramphenicol [periplasm] | several | - | - | -
Chloramphenicol transport, reversible, hypothetical reaction, periplasmatic | Chloramphenicol [periplasm] <-> Chloramphenicol [cytosol] | several | - | - | -
Cholate diffusion extracellular to periplasm | Cholate [extracellular space] <-> Cholate [periplasm] | several | - | - | -
Citrate diffusion extracellular to periplasm | Citrate [extracellular space] <-> Citrate [periplasm] | several | - | - | -
iron (III) dicitrate transport via ABC system, periplasmatic | ATP [cytosol] + 2 Citrate [periplasm] + Fe3+ [periplasm] + Water [cytosol] -> ADP [cytosol] + 2 Citrate [cytosol] + Fe3+ [cytosol] + proton [cytosol] + hydrogenphosphate [cytosol] | several | - | - | -
Chloride diffusion extracellular to periplasm | Chloride [extracellular space] <-> Chloride [periplasm] | several | - | - | -
Major Facilitator(MFS) TCDB:2.A.1.14.6, periplasmatic | Chloride [periplasm] <-> Chloride [cytosol] | several | - | - | -
carbon dioxide diffusion extracellular to periplasm | Carbon dioxide [extracellular space] <-> Carbon dioxide [periplasm] | several | - | - | -
CO2 Transporter via Diffusion, periplasmatic | Carbon dioxide [periplasm] <-> Carbon dioxide [cytosol] | several | - | - | -
Co2+ diffusion extracellular to periplasm | Co2+ [extracellular space] <-> Co2+ [periplasm] | several | - | - | -
cobalt transport in/out via permease (no H+), periplasmatic | Co2+ [cytosol] <-> Co2+ [periplasm] | several | - | - | -
Cu2+ diffusion extracellular to periplasm | Cu2+ [extracellular space] <-> Cu2+ [periplasm] | several | - | - | -
Copper transport via ABC system, periplasmatic | ATP [cytosol] + Cu2+ [periplasm] + Water [cytosol] -> ADP [cytosol] + Cu2+ [cytosol] + proton [cytosol] + hydrogenphosphate [cytosol] | several | - | - | -
Copper export via ATPase, periplasmatic | ATP [cytosol] + Cu2+ [cytosol] + Water [cytosol] -> ADP [cytosol] + Cu2+ [periplasm] + proton [cytosol] + hydrogenphosphate [cytosol] | several | - | - | -
Clonazepam diffusion extracellular to periplasm | Clonazepam [extracellular space] <-> Clonazepam [periplasm] | several | - | - | -
Clonazepam transport, reversible, hypothetical reaction, periplasmatic | Clonazepam [periplasm] <-> Clonazepam [cytosol] | several | - | - | -
deoxycholic acid diffusion extracellular to periplasm | deoxycholic acid [extracellular space] <-> deoxycholic acid [periplasm] | several | - | - | -
Gemcitabine diffusion extracellular to periplasm | Gemcitabine [extracellular space] <-> Gemcitabine [periplasm] | several | - | - | -
Gemcitabine (2,2-difluorodeoxycytidine) Purine nucleoside ABC transporter, periplasmatic | ATP [cytosol] + Gemcitabine [periplasm] + Water [cytosol] -> ADP [cytosol] + Gemcitabine [cytosol] + proton [cytosol] + hydrogenphosphate [cytosol] | several | - | - | -
2,2-Difluorodeoxyuridine export, periplasmatic | 2,2-Difluorodeoxyuridine [cytosol] -> 2,2-Difluorodeoxyuridine [periplasm] | several | - | - | -
2,2-Difluorodeoxyuridine diffusion extracellular to periplasm | 2,2-Difluorodeoxyuridine [extracellular space] <-> 2,2-Difluorodeoxyuridine [periplasm] | several | - | - | -
glycochenodeoxycholate diffusion extracellular to periplasm | glycochenodeoxycholate [extracellular space] <-> glycochenodeoxycholate [periplasm] | several | - | - | -
2-deoxy-D-ribose diffusion extracellular to periplasm | 2-deoxy-D-ribose [extracellular space] <-> 2-deoxy-D-ribose [periplasm] | several | - | - | -
Deoxyribose transport via ABC system, periplasmatic | ATP [cytosol] + 2-deoxy-D-ribose [periplasm] + Water [cytosol] -> ADP [cytosol] + 2-deoxy-D-ribose [cytosol] + proton [cytosol] + hydrogenphosphate [cytosol] | several | - | - | -
ethanesulfonate diffusion extracellular to periplasm | ethanesulfonate [extracellular space] <-> ethanesulfonate [periplasm] | several | - | - | -
ethanesulfonate transport via ABC system, periplasmatic | ATP [cytosol] + ethanesulfonate [periplasm] + Water [cytosol] -> ADP [cytosol] + ethanesulfonate [cytosol] + proton [cytosol] + hydrogenphosphate [cytosol] | several | - | - | -
Fe2+ diffusion extracellular to periplasm | Fe2+ [extracellular space] <-> Fe2+ [periplasm] | several | - | - | -
iron (II) transport via ABC system, periplasmatic | ATP [cytosol] + Fe2+ [periplasm] + Water [cytosol] -> ADP [cytosol] + Fe2+ [cytosol] + proton [cytosol] + hydrogenphosphate [cytosol] | several | - | - | -
Fe3+ diffusion extracellular to periplasm | Fe3+ [extracellular space] <-> Fe3+ [periplasm] | several | - | - | -
iron (III) transport via ABC system, periplasmatic | ATP [cytosol] + Fe3+ [periplasm] + Water [cytosol] -> ADP [cytosol] + Fe3+ [cytosol] + proton [cytosol] + hydrogenphosphate [cytosol] | several | 3.6.3.30 | - | -
Folate Transport by ABCa11, periplasmatic | ATP [cytosol] + Folate [cytosol] + Water [cytosol] -> ADP [cytosol] + Folate [periplasm] + proton [cytosol] + hydrogenphosphate [cytosol] | several | - | - | -
Folate diffusion extracellular to periplasm | Folate [extracellular space] <-> Folate [periplasm] | several | - | - | -
Formate diffusion extracellular to periplasm | Formate [extracellular space] <-> Formate [periplasm] | several | - | - | -
formate transport via diffusion, periplasmatic | Formate [periplasm] <-> Formate [cytosol] | several | - | - | -
D-Fructose diffusion extracellular to periplasm | D-Fructose [extracellular space] <-> D-Fructose [periplasm] | several | - | - | -
D-fructose transport via PEP:Pyr PTS, periplasmatic | D-Fructose [periplasm] + Phosphoenolpyruvate [cytosol] -> D-Fructose 1-phosphate [cytosol] + Pyruvate [cytosol] | several | - | - | -
Fumarate diffusion extracellular to periplasm | Fumarate [extracellular space] <-> Fumarate [periplasm] | several | - | - | -
fumarate reversible transport via symport, periplasmatic | Fumarate [periplasm] + proton [periplasm] <-> Fumarate [cytosol] + proton [cytosol] | several | - | - | -
galactitol diffusion extracellular to periplasm | galactitol [extracellular space] <-> galactitol [periplasm] | several | - | - | -
Galactitol transport via PEP:Pyr PTS, periplasmatic | galactitol [periplasm] + Phosphoenolpyruvate [cytosol] -> Galactitol 1-phosphate [cytosol] + Pyruvate [cytosol] | several | - | - | -
D-Glucosamine diffusion extracellular to periplasm | D-Glucosamine [extracellular space] <-> D-Glucosamine [periplasm] | several | - | - | -
D-glucosamine transport via PEP:Pyr PTS, periplasmatic | D-Glucosamine [periplasm] + Phosphoenolpyruvate [cytosol] -> D-Glucosamine 6-phosphate [cytosol] + Pyruvate [cytosol] | several | - | - | -
glycolaldehyde diffusion extracellular to periplasm | glycolaldehyde [extracellular space] <-> glycolaldehyde [periplasm] | several | - | - | -
Glycoaldehydye reversible transport, periplasmatic | glycolaldehyde [periplasm] <-> glycolaldehyde [cytosol] | several | - | - | -
Glycocholate diffusion extracellular to periplasm | glycocholate [extracellular space] <-> glycocholate [periplasm] | several | - | - | -
D-glucose diffusion extracellular to periplasm | D-glucose [extracellular space] <-> D-glucose [periplasm] | several | - | - | -
D-glucose transport via PEP:Pyr PTS, periplasmatic | D-glucose [periplasm] + Phosphoenolpyruvate [cytosol] -> D-Glucose 6-phosphate [cytosol] + Pyruvate [cytosol] | several | - | - | -
L-glutamine diffusion extracellular to periplasm | L-glutamine [extracellular space] <-> L-glutamine [periplasm] | several | - | - | -
L-glutamate diffusion extracellular to periplasm | L-glutamate [extracellular space] <-> L-glutamate [periplasm] | several | - | - | -
L-glutamate transport via proton symport, reversible, periplasmatic | L-glutamate [periplasm] + proton [periplasm] <-> L-glutamate [cytosol] + proton [cytosol] | several | - | - | -
Major Facilitator (Mfs) Tcdb:2.A.18.6.3, periplasmatic | L-glutamate [periplasm] + Sodium [periplasm] -> L-glutamate [cytosol] + Sodium [cytosol] | several | - | - | -
Glycyl-L-asparagine diffusion extracellular to periplasm | Glycyl-L-asparagine [extracellular space] <-> Glycyl-L-asparagine [periplasm] | several | - | - | -
Glycyl-L-asparagine transport via ABC system, periplasmatic | ATP [cytosol] + Glycyl-L-asparagine [periplasm] + Water [cytosol] -> ADP [cytosol] + Glycyl-L-asparagine [cytosol] + proton [cytosol] + hydrogenphosphate [cytosol] | several | - | - | -
Glycyl-L-aspartate diffusion extracellular to periplasm | Glycyl-L-aspartate [extracellular space] <-> Glycyl-L-aspartate [periplasm] | several | - | - | -
Glycyl-L-aspartate transport via ABC system, periplasmatic | ATP [cytosol] + Glycyl-L-aspartate [periplasm] + Water [cytosol] -> ADP [cytosol] + Glycyl-L-aspartate [cytosol] + proton [cytosol] + hydrogenphosphate [cytosol] | several | - | - | -
Gly-Cys diffusion extracellular to periplasm | Gly-Cys [extracellular space] <-> Gly-Cys [periplasm] | several | - | - | -
Gly-Cys ABC transporter, periplasmatic | ATP [cytosol] + Gly-Cys [periplasm] + Water [cytosol] -> ADP [cytosol] + Gly-Cys [cytosol] + proton [cytosol] + hydrogenphosphate [cytosol] | several | - | - | -
Glycyl-L-glutamine diffusion extracellular to periplasm | Glycyl-L-glutamine [extracellular space] <-> Glycyl-L-glutamine [periplasm] | several | - | - | -
Glycyl-L-glutamine transport via ABC system, periplasmatic | ATP [cytosol] + Glycyl-L-glutamine [periplasm] + Water [cytosol] -> ADP [cytosol] + Glycyl-L-glutamine [cytosol] + proton [cytosol] + hydrogenphosphate [cytosol] | several | - | - | -
Glycyl-L-glutamate diffusion extracellular to periplasm | Glycyl-L-glutamate [extracellular space] <-> Glycyl-L-glutamate [periplasm] | several | - | - | -
Glycyl-L-glutamate transport via ABC system, periplasmatic | ATP [cytosol] + Glycyl-L-glutamate [periplasm] + Water [cytosol] -> ADP [cytosol] + Glycyl-L-glutamate [cytosol] + proton [cytosol] + hydrogenphosphate [cytosol] | several | - | - | -
Glycylleucine diffusion extracellular to periplasm | Glycylleucine [extracellular space] <-> Glycylleucine [periplasm] | several | - | - | -
Transport of Glycylleucine by the Apical Pept1 Amino Acid Transporters, periplasmatic | Glycylleucine [periplasm] + proton [periplasm] -> Glycylleucine [cytosol] + proton [cytosol] | several | - | - | -
Glycyl-L-methionine diffusion extracellular to periplasm | Glycyl-L-methionine [extracellular space] <-> Glycyl-L-methionine [periplasm] | several | - | - | -
Glycyl-L-methionine transport via ABC system, periplasmatic | ATP [cytosol] + Glycyl-L-methionine [periplasm] + Water [cytosol] -> ADP [cytosol] + Glycyl-L-methionine [cytosol] + proton [cytosol] + hydrogenphosphate [cytosol] | several | - | - | -
Glycylphenylalanine diffusion extracellular to periplasm | Glycylphenylalanine [extracellular space] <-> Glycylphenylalanine [periplasm] | several | - | - | -
Glycyl-L-phenylalanine transport via ABC system, periplasmatic | ATP [cytosol] + Glycylphenylalanine [periplasm] + Water [cytosol] -> ADP [cytosol] + Glycylphenylalanine [cytosol] + proton [cytosol] + hydrogenphosphate [cytosol] | several | - | - | -
Glycylproline diffusion extracellular to periplasm | Glycylproline [extracellular space] <-> Glycylproline [periplasm] | several | - | - | -
Glycyl-L-proline transport via ABC system, periplasmatic | ATP [cytosol] + Glycylproline [periplasm] + Water [cytosol] -> ADP [cytosol] + Glycylproline [cytosol] + proton [cytosol] + hydrogenphosphate [cytosol] | several | - | - | -
Glycyl-L-tyrosine diffusion extracellular to periplasm | Glycyl-L-tyrosine [extracellular space] <-> Glycyl-L-tyrosine [periplasm] | several | - | - | -
Glycyl-L-tyrosine transport via ABC system, periplasmatic | ATP [cytosol] + Glycyl-L-tyrosine [periplasm] + Water [cytosol] -> ADP [cytosol] + Glycyl-L-tyrosine [cytosol] + proton [cytosol] + hydrogenphosphate [cytosol] | several | - | - | -
Glycine diffusion extracellular to periplasm | Glycine [extracellular space] <-> Glycine [periplasm] | several | - | - | -
Glycine Reversible Transport via Proton Symport, periplasmatic | Glycine [periplasm] + proton [periplasm] <-> Glycine [cytosol] + proton [cytosol] | several | - | - | -
Water diffusion extracellular to periplasm | Water [extracellular space] <-> Water [periplasm] | several | - | - | -
H2O Transport via Diffusion, periplasmatic | Water [periplasm] <-> Water [cytosol] | several | - | - | -
Hydrogen sulfide diffusion extracellular to periplasm | Hydrogen sulfide [extracellular space] <-> Hydrogen sulfide [periplasm] | several | - | - | -
h2s transport (diffusion), periplasmatic | Hydrogen sulfide [periplasm] <-> Hydrogen sulfide [cytosol] | several | - | - | -

Subsystem: Transport, periplasmatic